AGORA2 Achromobacter xylosoxidans ERR2221247: Beta-alanine metabolism
Organism: Achromobacter xylosoxidans ERR2221247
5 reactions and 9 genes.

1. Aminobutyraldehyde Dehydrogenase, EC 1.2.1.-, 1.2.1.19, 1.2.1.3
   4-Aminobutanal + H2O + NAD+ → 4-Aminobutanoate + 2 H+ + NADH  (cytosol)
   Genes: ERR2221247.contigs.RAST.CDS.800 or ERR2221247.contigs.RAST.CDS.3234 or ERR2221247.contigs.RAST.CDS.1332 or ERR2221247.contigs.RAST.CDS.638 or ERR2221247.contigs.RAST.CDS.1775 or ERR2221247.contigs.RAST.CDS.936

2. 4-Aminobutyraldehyde:nad[c]+ oxidoreductase, EC 1.2.1.3
   4-Aminobutanal + H2O + NADP+ ⇌ 4-Aminobutanoate + 2 H+ + NADPH  (cytosol)
   Genes: ERR2221247.contigs.RAST.CDS.638 or ERR2221247.contigs.RAST.CDS.1775 or ERR2221247.contigs.RAST.CDS.936 or ERR2221247.contigs.RAST.CDS.800 or ERR2221247.contigs.RAST.CDS.3234 or ERR2221247.contigs.RAST.CDS.1332

3. Aspartate 1-Decarboxylase, EC 4.1.1.11, 4.1.1.15
   L-aspartate + H+ → beta-alanine + CO2  (cytosol)
   Genes: ERR2221247.contigs.RAST.CDS.3207

4. B-alanine-pyruvate aminotransferase, EC 2.6.1.18
   beta-alanine + Pyruvate ⇌ L-alanine + 3-oxopropanoate  (cytosol)
   Genes: ERR2221247.contigs.RAST.CDS.2712 or ERR2221247.contigs.RAST.CDS.5302

5. Beta-Aminopropion Aldehyde:NAD+ Oxidoreductase
   beta-Aminopropion aldehyde + H2O + NAD+ → beta-alanine + 2 H+ + NADH  (cytosol)
   Genes: ERR2221247.contigs.RAST.CDS.638 or ERR2221247.contigs.RAST.CDS.936 or ERR2221247.contigs.RAST.CDS.1775 or ERR2221247.contigs.RAST.CDS.800 or ERR2221247.contigs.RAST.CDS.3234 or ERR2221247.contigs.RAST.CDS.1332

Genes: ERR2221247.contigs.RAST.CDS.800, ERR2221247.contigs.RAST.CDS.3234, ERR2221247.contigs.RAST.CDS.1332, ERR2221247.contigs.RAST.CDS.638, ERR2221247.contigs.RAST.CDS.1775, ERR2221247.contigs.RAST.CDS.936, ERR2221247.contigs.RAST.CDS.2712, ERR2221247.contigs.RAST.CDS.5302, ERR2221247.contigs.RAST.CDS.3207